# Protein homeostasis > proteolysis > metallopeptidase activities > aminopeptidase activities > M18-class aspartyl aminopeptidase (DAP)

Organism: Utricularia gibba
Source: MapMan bin assignment (PLAZA 5.0)

Genes assigned to this bin (2):
- unitig_32.g10900
- unitig_37.g12346

Identifier: 19.4.5.6.4
Parent bin: Protein homeostasis > proteolysis > metallopeptidase activities > aminopeptidase activities
